L-tryptophan biosynthesis in Bifidobacterium cuniculi

Class: Amino-acid biosynthesis. Proteins placed by automatic annotation (unreviewed entries).

Sub-pathway: L-tryptophan from chorismate
Step 2 of 5: anthranilate phosphoribosyltransferase (EC 2.4.2.18). Genes: trpD (BCUN_0144, A0A087B3P9)
  N-(5-phospho-beta-D-ribosyl)anthranilate + diphosphate = 5-phospho-alpha-D-ribose 1-diphosphate + anthranilate [RHEA:11768]
Step 5 of 5: tryptophan synthase (EC 4.2.1.20). Genes: trpA (BCUN_0775, A0A087AVZ4)
  (1S,2R)-1-C-(indol-3-yl)glycerol 3-phosphate + L-serine = D-glyceraldehyde 3-phosphate + L-tryptophan + H2O [RHEA:10532]
Step 5 of 5: tryptophan synthase (EC 4.2.1.20); indole-3-glycerol-phosphate synthase (EC 4.1.1.48). Genes: trpC (BCUN_0774, A0A087AVZ3)
  (1S,2R)-1-C-(indol-3-yl)glycerol 3-phosphate + L-serine = D-glyceraldehyde 3-phosphate + L-tryptophan + H2O [RHEA:10532]
  1-(2-carboxyphenylamino)-1-deoxy-D-ribulose 5-phosphate + H(+) = (1S,2R)-1-C-(indol-3-yl)glycerol 3-phosphate + CO2 + H2O [RHEA:23476]
